Organism: Hungatella effluvii. Proteins placed by automatic annotation (unreviewed entries).

Sub-pathway: malonyl-CoA from acetyl-CoA
Step 1 of 1: biotin carboxylase (EC 6.3.4.14). Genes: DFR60_10736 (A0A2V3Y2J5)
  N(6)-biotinyl-L-lysyl-[protein] + hydrogencarbonate + ATP = N(6)-carboxybiotinyl-L-lysyl-[protein] + ADP + phosphate + H(+) [RHEA:13501]
Step 1 of 1: acetyl-CoA carboxytransferase (EC 2.1.3.15). Genes: accD (DFR60_10737, A0A2V3Y3X9)
  N(6)-carboxybiotinyl-L-lysyl-[protein] + acetyl-CoA = N(6)-biotinyl-L-lysyl-[protein] + malonyl-CoA [RHEA:54728]

Pathway: malonyl-CoA biosynthesis (lipid metabolism) in Hungatella effluvii.
